One subsystem of EMBL GEMs Agrobacterium vitis S4, a genome-scale metabolic model of Agrobacterium vitis S4: 3 reactions and 3 genes.
The model file names no subsystems; reactions are grouped by the subsystem or pathway that their identifiers have in BiGG, VMH, KEGG or MetaCyc, so a group may be only a fragment of its pathway.

1. HSDx, EC 1.1.1.3
   L-Homoserine + NAD+ <-> L-Aspartate 4-semialdehyde + H+ + NADH  (cytosol)
   Genes: WP_015916052.1

2. L-allo-Threonine Aldolase, EC 4.1.2.5
   L-Allo-threonine -> Acetaldehyde + Glycine  (cytosol)
   Genes: WP_015915578.1 or WP_015917099.1

3. Threonine aldolase, EC 4.1.2.5
   L-Threonine -> Acetaldehyde + Glycine  (cytosol)
   Genes: WP_015915578.1 or WP_015917099.1

Subsystem: Glycine, serine, alanine, and threonine metabolism